XMP biosynthesis via de novo pathway in Candidatus Phycosocius bacilliformis

Class: Purine metabolism. Proteins placed by automatic annotation (unreviewed entries).

Sub-pathway: XMP from IMP
Step 1 of 1: IMP dehydrogenase (EC 1.1.1.205). Genes: guaB (PbB2_00957, A0A2P2E8A5)
  IMP + NAD(+) + H2O = XMP + NADH + H(+) [RHEA:11708]
